A KEGG organism pathway
Organism: Salinicoccus halodurans (Prokaryotes > Bacteria > Bacilli > Salinicoccus)
Projected from a reference pathway through KEGG orthologs, so not all of it need apply to this organism.

## Reaction sequence 1
1) Acetyl-CoA <=> Acetyl phosphate. Acetyl-CoA + Orthophosphate <=> CoA + Acetyl phosphate (R00230, EC 2.3.1.8). Catalysed by phosphate acetyltransferase: eutD (AAT16_13200).
2) Acetyl phosphate <=> Acetate. ATP + Acetate <=> ADP + Acetyl phosphate (R00315, EC 2.7.2.1). Catalysed by acetate kinase: AAT16_08420.

## Reaction sequence 2 (genes listed for only part of it)
1) Acetyl-CoA => Pyruvate. 2 Reduced ferredoxin + Acetyl-CoA + CO2 + 2 H+ <=> 2 Oxidized ferredoxin + Pyruvate + CoA (R01196, EC 1.2.7.11). Catalysed by 2-oxoglutarate/2-oxoacid ferredoxin oxidoreductase subunit alpha: AAT16_05985; 2-oxoglutarate/2-oxoacid ferredoxin oxidoreductase subunit beta: AAT16_05990.
2) Pyruvate => Phosphoenolpyruvate. Reaction R00199 or R00206. No gene is listed for this step.
3) Phosphoenolpyruvate => Oxaloacetate. Reaction R00345. No gene is listed for this step.
Alternative to steps 2-3: Pyruvate => Oxaloacetate. ATP + Pyruvate + HCO3- <=> ADP + Orthophosphate + Oxaloacetate (R00344, EC 6.4.1.1). Catalysed by pyruvate carboxylase: AAT16_05285.
4) Oxaloacetate => (S)-Malate. (S)-Malate + NAD+ <=> Oxaloacetate + NADH + H+ (R00342, EC 1.1.1.37). Catalysed by malate dehydrogenase: AAT16_08315.
5) (S)-Malate <=> Fumarate. (S)-Malate <=> Fumarate + H2O (R01082, EC 4.2.1.2). Catalysed by fumarate hydratase, class II: AAT16_09590.
6) Fumarate <=> Succinate. Quinone + Succinate <=> Hydroquinone + Fumarate (R02164, EC 1.3.5.1). Catalysed by succinate dehydrogenase flavoprotein subunit: sdhA (AAT16_08185); succinate dehydrogenase iron-sulfur subunit: sdhB (AAT16_08180); succinate dehydrogenase cytochrome b subunit: AAT16_08190.
7) Succinate => Succinyl-CoA. ATP + Succinate + CoA <=> ADP + Orthophosphate + Succinyl-CoA (R00405, EC 6.2.1.5). Catalysed by succinyl-CoA synthetase alpha subunit: AAT16_05785; succinyl-CoA synthetase beta subunit: sucC (AAT16_05780).
8) Succinyl-CoA => 2-Oxoglutarate. 2 Reduced ferredoxin + Succinyl-CoA + CO2 + 2 H+ <=> 2 Oxidized ferredoxin + 2-Oxoglutarate + CoA (R01197, EC 1.2.7.11, 1.2.7.3). Catalysed by 2-oxoglutarate/2-oxoacid ferredoxin oxidoreductase subunit alpha: AAT16_05985; 2-oxoglutarate/2-oxoacid ferredoxin oxidoreductase subunit beta: AAT16_05990.
9) 2-Oxoglutarate => Isocitrate. Isocitrate + NADP+ <=> 2-Oxoglutarate + CO2 + NADPH + H+ (R00267, EC 1.1.1.42). Catalysed by isocitrate dehydrogenase: AAT16_08320.
10) Isocitrate => cis-Aconitate. Isocitrate <=> cis-Aconitate + H2O (R01900, EC 4.2.1.3). Catalysed by aconitate hydratase A / 2-methylisocitrate dehydratase: AAT16_07905.
11) cis-Aconitate => Citrate. Citrate <=> cis-Aconitate + H2O (R01325, EC 4.2.1.3). Catalysed by aconitate hydratase A / 2-methylisocitrate dehydratase: AAT16_07905.
12) Citrate => (3S)-Citryl-CoA. Reaction R01322. No gene is listed for this step.
13) (3S)-Citryl-CoA => Oxaloacetate + Acetyl-CoA. Reaction R00354. No gene is listed for this step.

## Further reactions
Acetyl-CoA => Malonyl-CoA. ATP + Acetyl-CoA + HCO3- <=> ADP + Orthophosphate + Malonyl-CoA (R00742, EC 6.4.1.2). Catalysed by acetyl-CoA carboxylase, biotin carboxylase subunit: AAT16_07165, AAT16_10505; acetyl-CoA carboxylase carboxyl transferase subunit alpha: AAT16_08355; acetyl-CoA carboxylase carboxyl transferase subunit beta: AAT16_08360; acetyl-CoA carboxylase biotin carboxyl carrier protein: AAT16_07160, AAT16_10510.
Formate + Tetrahydrofolate => 10-Formyltetrahydrofolate. Tetrahydrofolate + Formate + ATP <=> ADP + Orthophosphate + 10-Formyltetrahydrofolate (R00943, EC 6.3.4.3). Catalysed by formate--tetrahydrofolate ligase: AAT16_08660.
10-Formyltetrahydrofolate => 5,10-Methenyltetrahydrofolate. 5,10-Methenyltetrahydrofolate + H2O <=> 10-Formyltetrahydrofolate + H+ (R01655, EC 3.5.4.9). Catalysed by methylenetetrahydrofolate dehydrogenase (NADP+) / methenyltetrahydrofolate cyclohydrolase: AAT16_05005, AAT16_10325.
5,10-Methenyltetrahydrofolate => 5,10-Methylenetetrahydrofolate. 5,10-Methylenetetrahydrofolate + NADP+ <=> 5,10-Methenyltetrahydrofolate + NADPH (R01220, EC 1.5.1.5). Catalysed by methylenetetrahydrofolate dehydrogenase (NADP+) / methenyltetrahydrofolate cyclohydrolase: AAT16_05005, AAT16_10325.
Acetate => Acetyl-CoA. ATP + Acetate + CoA <=> AMP + Diphosphate + Acetyl-CoA (R00235, EC 6.2.1.1). Catalysed by acetyl-CoA synthetase: AAT16_08665, AAT16_10040.

This pathway is Carbon fixation pathways in prokaryotes - Salinicoccus halodurans.
KEGG pathway shv00720
Class: Metabolism > Energy metabolism

## Modules complete in this genome
Phosphate acetyltransferase-acetate kinase pathway, acetyl-CoA => acetate (M00579)
